Organism: Moellerella wisconsensis ATCC 35017. Proteins placed by automatic annotation (unreviewed entries).

Member: choline trimethylamine-lyase (EC 4.3.99.4). Genes: cutC (M992_0265, A0A0N0ZCK6)
  choline = trimethylamine + acetaldehyde [RHEA:35095]
Member. Genes: cutD (M992_0266, A0A0N0Z9D9)
  glycyl-[protein] + reduced [flavodoxin] + S-adenosyl-L-methionine = glycin-2-yl radical-[protein] + semiquinone [flavodoxin] + 5'-deoxyadenosine + L-methionine + H(+) [RHEA:61976]

Pathway: choline degradation (amine and polyamine metabolism) in Moellerella wisconsensis ATCC 35017.
